One subsystem of AGORA2 Alistipes putredinis DSM 17216, a genome-scale metabolic model of Alistipes putredinis DSM 17216, version 2.01: 110 reactions and 99 genes.

1. Demand for ATP, Cytosolic
   ATP + H2O -> ADP + H+ + phosphate  (cytosol)

2. DNA replication
   -> DNA replication  (cytosol)
   Genes: g.1522.peg.639 and g.1522.peg.1415 and (g.1522.peg.1997 or g.1522.peg.645 or g.1522.peg.1231 or g.1522.peg.1533 or g.1522.peg.1842) and unknown genes and g.1522.peg.21 and g.1522.peg.1464 and unknown genes and g.1522.peg.1135 and unknown gene and g.1522.peg.1407 and unknown gene and g.1522.peg.699 and g.1522.peg.561 and g.1522.peg.316 and g.1522.peg.2224 and g.1522.peg.322 and g.1522.peg.1588 and g.1522.peg.414 and unknown gene and g.1522.peg.354 and g.1522.peg.862

3. Protein biosynthesis
   -> Protein biosynthesis  (cytosol)
   Genes: g.1522.peg.275 and g.1522.peg.495 and g.1522.peg.518 and g.1522.peg.840 and g.1522.peg.980 and g.1522.peg.2092 and g.1522.peg.1735 and g.1522.peg.25 and g.1522.peg.890 and g.1522.peg.581 and g.1522.peg.1532 and g.1522.peg.1031 and g.1522.peg.771 and g.1522.peg.1599 and g.1522.peg.1115 and g.1522.peg.715 and g.1522.peg.979 and unknown gene and g.1522.peg.659 and g.1522.peg.1818 and g.1522.peg.1160 and g.1522.peg.453 and g.1522.peg.1299 and unknown gene and g.1522.peg.2187 and g.1522.peg.261 and g.1522.peg.363 and g.1522.peg.945 and g.1522.peg.1594 and g.1522.peg.1590 and g.1522.peg.768 and g.1522.peg.1067 and g.1522.peg.1926 and g.1522.peg.1321 and g.1522.peg.1584 and g.1522.peg.1275 and g.1522.peg.1488 and g.1522.peg.1097 and g.1522.peg.1351 and g.1522.peg.64 and g.1522.peg.296 and g.1522.peg.885 and unknown gene and g.1522.peg.2048 and g.1522.peg.687 and g.1522.peg.882 and g.1522.peg.1347 and g.1522.peg.807 and g.1522.peg.1201 and g.1522.peg.343 and g.1522.peg.961 and g.1522.peg.123 and unknown gene and g.1522.peg.681 and g.1522.peg.1092 and g.1522.peg.1440 and g.1522.peg.719 and unknown gene and g.1522.peg.1665 and g.1522.peg.1989 and g.1522.peg.183 and g.1522.peg.2114 and g.1522.peg.950 and g.1522.peg.236 and g.1522.peg.2266 and unknown gene and g.1522.peg.558 and g.1522.peg.2143 and g.1522.peg.1456 and g.1522.peg.225 and g.1522.peg.411 and g.1522.peg.1804 and g.1522.peg.102 and g.1522.peg.1695 and g.1522.peg.203 and g.1522.peg.878 and g.1522.peg.164

4. RNA transcription
   -> RNA transcription  (cytosol)
   Genes: unknown gene and g.1522.peg.473 and g.1522.peg.928 and unknown gene and g.1522.peg.263 and unknown gene and g.1522.peg.184 and g.1522.peg.74 and g.1522.peg.1692 and unknown genes and g.1522.peg.1586 and g.1522.peg.297

Boundary reactions, cytosol, leaves the system: cardiolipin (tetraoctadecanoyl, n-C18:0); cardiolipin (14-methyl-hexadecanoyl, anteiso-C17); cardiolipin (15-methyl-hexadecanoyl, iso-C17); KDO(2)-lipid IV(A) with laurate; [ThiS protein].

Boundary reactions, extracellular space, both ways: meso-2,6-Diaminoheptanedioate; 4-hydroxybenzoate; 7-Aminoclonazepam; chenodeoxycholate; Acetate; Adenosine; 7-Amino Nitrozepam; D-Arabinose; L-arginine; L-asparagine; Brivudine; Butyrate; (E)-5-(2-Bromovinyl)Uracil; calcium(2+); Cadmium; Chloramphenicol; Cholate; Citrate; Chloride; Carbon dioxide; Co2+; chromate; Cu2+; L-cysteine; Cytidine; Clonazepam; 2-deoxyadenosine; Deoxycytidine; Dextrin; glycochenodeoxycholate; Deoxyguanosine; Deoxyinosine; Deoxyuridine; Fe2+; Fe3+; Folate; Fumarate; glycocholate; L-glutamate; Glycine; Glycerol; Guanosine; Oxidized glutathione; proton; Hydrogen; Water; Hg2+; L-histidine; L-isoleucine; Indole; Inosine; Isobutyrate, 2-Methylpropanoate; Isocaproate; Isovalerate, 3-Methylbutanoate; potassium; D-lactate; L-leucine; L-lysine; L-methionine; magnesium; Mn2+; Menaquinone 8; Sodium; Nicotinate; Nitrosochloramphenicol; Ammonium; Nitrazepam, Benzalin, Neozepam; O2; octadecanoate (n-C18:0); octadecenoate (n-C18:1); Lead; p-Cresol; L-phenylalanine; Protoheme; hydrogenphosphate; (R)-Pantothenate; Propionate; Diphosphate; L-proline; R406; R788 (Fostamatinib); Riboflavin; Siroheme; sulfate; Spermidine; Sorivudine; Succinate; Taurine; taurocholate; taurochenodeoxycholate; Thiamin; Thymidine; L-tryptophan; tetradecanoate (n-C14:0); L-tyrosine; Urea; Uridine; L-valine; Zinc.

Boundary reactions, cytosol, both ways: Produced biomass; Thiocarboxy-[ThiS protein].

Subsystem: Exchange/demand reaction